Pyridoxal 5'-phosphate biosynthesis in Clostridium pasteurianum DSM 525 = ATCC 6013

Class: Cofactor biosynthesis. Proteins placed by automatic annotation (unreviewed entries).

Member: pyridoxal 5'-phosphate synthase (glutamine hydrolyzing) (EC 4.3.3.6). Genes: pdxS (CLPA_c17360, A0A0H3J1N1)
  aldehydo-D-ribose 5-phosphate + D-glyceraldehyde 3-phosphate + L-glutamine = pyridoxal 5'-phosphate + L-glutamate + phosphate + 3 H2O + H(+) [RHEA:31507]
Member: pyridoxal 5'-phosphate synthase (glutamine hydrolyzing) (EC 4.3.3.6); glutaminase (EC 3.5.1.2). Genes: pdxT (CLPA_c17370, A0A0H3J4G9)
  aldehydo-D-ribose 5-phosphate + D-glyceraldehyde 3-phosphate + L-glutamine = pyridoxal 5'-phosphate + L-glutamate + phosphate + 3 H2O + H(+) [RHEA:31507]
  L-glutamine + H2O = L-glutamate + NH4(+) [RHEA:15889]
